# Other glycan degradation - Clinocottus analis (woolly sculpin)
KEGG pathway cana00511
Organism: Clinocottus analis (woolly sculpin) (Eukaryotes > Animals > Fishes > other Teleostei)
Genes are placed on KEGG's reference pathway by orthology. The organism may not use every step.
Class: Metabolism > Glycan biosynthesis and metabolism

## Genes
* neu1 (137785216): sialidase-1 [K01186; EC 3.2.1.18]
* man2c1 (137803588): alpha-mannosidase [K01191; EC 3.2.1.24]
* manba (137787333): beta-mannosidase [K01192; EC 3.2.1.25]
* gba1 (137781244): glucosylceramidase [K01201; EC 3.2.1.45]
* engase (137786696): mannosyl-glycoprotein endo-beta-N-acetylglucosaminidase [K01227; EC 3.2.1.96]
* aga (137798705): N4-(beta-N-acetylglucosaminyl)-L-asparaginase [K01444; EC 3.5.1.26]
* glb1 (137792988): beta-galactosidase [K12309; EC 3.2.1.23]
* man2b1 (137804832): lysosomal alpha-mannosidase [K12311; EC 3.2.1.24]
* man2b2 (137792253): epididymis-specific alpha-mannosidase [K12312; EC 3.2.1.24]
* neu4 (137790829): sialidase-2/3/4 [K12357; EC 3.2.1.18]
* neu3.1 (137803113): sialidase-2/3/4 [K12357; EC 3.2.1.18]
* 137783657: hexosaminidase [K12373; EC 3.2.1.52]
* hexb (137783748): hexosaminidase [K12373; EC 3.2.1.52]
* hexa (137803979): hexosaminidase [K12373; EC 3.2.1.52]
* hexd (137789452): hexosaminidase [K14459; EC 3.2.1.52]
* gba2 (137791975): non-lysosomal glucosylceramidase [K17108; EC 3.2.1.45]
